Pathway: Propanoate metabolism - Paraburkholderia terricola
KEGG pathway pts00640
Organism: Paraburkholderia terricola (Prokaryotes > Bacteria > Betaproteobacteria > Paraburkholderia)
The steps and any description are KEGG's general ones. This genome's genes are matched to them by orthology.
Class: Metabolism > Carbohydrate metabolism

Reactions:
* Propanoyl-CoA <=> Propenoyl-CoA. Electron-transferring flavoprotein + Propanoyl-CoA <=> Reduced electron-transferring flavoprotein + Propenoyl-CoA (R04432, EC 1.3.8.1). Catalysed by butyryl-CoA dehydrogenase: CUJ90_01155.
* Propenoyl-CoA <=> 3-Hydroxypropionyl-CoA. 3-Hydroxypropionyl-CoA <=> Propenoyl-CoA + H2O (R03045, EC 4.2.1.17). Catalysed by enoyl-CoA hydratase: CUJ90_15990.
* 3-Oxopropanoate => Acetyl-CoA. 3-Oxopropanoate + CoA + NAD+ <=> Acetyl-CoA + CO2 + NADH + H+ (R00705, EC 1.2.1.18, 1.2.1.27). Catalysed by malonate-semialdehyde dehydrogenase (acetylating) / methylmalonate-semialdehyde dehydrogenase: mmsA (CUJ90_18130), mmsA (CUJ90_27740), mmsA (CUJ90_28325).
* 3-Oxopropanoate => Acetyl-CoA. 3-Oxopropanoate + CoA + NADP+ <=> Acetyl-CoA + CO2 + NADPH + H+ (R00706, EC 1.2.1.18). Catalysed by malonate-semialdehyde dehydrogenase (acetylating) / methylmalonate-semialdehyde dehydrogenase: mmsA.
* (R)-Methylmalonyl-CoA <=> Succinyl-CoA (R00833, EC 5.4.99.2). Catalysed by methylmalonyl-CoA mutase: CUJ90_10025.
* Oxaloacetate + Propanoyl-CoA <=> 2-Methylcitrate. 2-Methylcitrate + CoA <=> Propanoyl-CoA + Oxaloacetate + H2O (R00931, EC 2.3.3.5). Catalysed by 2-methylcitrate synthase: CUJ90_24275, CUJ90_26660.
* 2-Methylcitrate => (Z)-But-2-ene-1,2,3-tricarboxylate. 2-Methylcitrate <=> (Z)-But-2-ene-1,2,3-tricarboxylate + H2O (R04424, EC 4.2.1.79). Catalysed by 2-methylcitrate dehydratase: prpD (CUJ90_24265).
* 2-Methylcitrate => 2-Methyl-trans-aconitate. 2-Methylcitrate <=> 2-Methyl-trans-aconitate + H2O (R11263, EC 4.2.1.117). Catalysed by 2-methylcitrate dehydratase (2-methyl-trans-aconitate forming): acnD (CUJ90_26665).
* 2-Methyl-trans-aconitate <=> (Z)-But-2-ene-1,2,3-tricarboxylate (R11264, EC 5.3.3.-). Catalysed by 2-methylaconitate isomerase: prpF (CUJ90_26670).
* Propanoyl-CoA <=> Propionyladenylate. Propionyladenylate + CoA <=> AMP + Propanoyl-CoA (R00926, EC 6.2.1.1, 6.2.1.17). Catalysed by acetyl-CoA synthetase: acs (CUJ90_05630), CUJ90_28320; propionyl-CoA synthetase: CUJ90_12570.
* Propionyladenylate <=> Propanoate. ATP + Propanoate <=> Diphosphate + Propionyladenylate (R01354, EC 6.2.1.1, 6.2.1.17). Catalysed by acetyl-CoA synthetase: acs, CUJ90_28320; propionyl-CoA synthetase: CUJ90_12570.
* Propanoyl phosphate <=> Propanoyl-CoA. Propanoyl-CoA + Orthophosphate <=> Propanoyl phosphate + CoA (R00921, EC 2.3.1.8). Catalysed by phosphate acetyltransferase: CUJ90_22070.
* Thiamin diphosphate + 2-Oxobutanoate => 2-(alpha-Hydroxypropyl)thiamine diphosphate. 2-Oxobutanoate + Thiamin diphosphate <=> 2-(alpha-Hydroxypropyl)thiamine diphosphate + CO2 (R10996, EC 1.2.4.4). Catalysed by 2-oxoisovalerate dehydrogenase E1 component subunit alpha: pdhA (CUJ90_25330); 2-oxoisovalerate dehydrogenase E1 component subunit beta: CUJ90_25325.
* 2-(alpha-Hydroxypropyl)thiamine diphosphate + Enzyme N6-(lipoyl)lysine <=> Enzyme N6-(S-propyldihydrolipoyl)lysine + Thiamin diphosphate (R10997, EC 1.2.4.4). Catalysed by 2-oxoisovalerate dehydrogenase E1 component subunit alpha: pdhA; 2-oxoisovalerate dehydrogenase E1 component subunit beta: CUJ90_25325.
* Enzyme N6-(S-propyldihydrolipoyl)lysine => Enzyme N6-(dihydrolipoyl)lysine + Propanoyl-CoA. Propanoyl-CoA + Enzyme N6-(dihydrolipoyl)lysine <=> CoA + Enzyme N6-(S-propyldihydrolipoyl)lysine (R10998, EC 2.3.1.168). Catalysed by 2-oxoisovalerate dehydrogenase E2 component (dihydrolipoyl transacylase): CUJ90_25320.
* Enzyme N6-(dihydrolipoyl)lysine => Enzyme N6-(lipoyl)lysine. Enzyme N6-(dihydrolipoyl)lysine + NAD+ <=> Enzyme N6-(lipoyl)lysine + NADH + H+ (R07618, EC 1.8.1.4). Catalysed by dihydrolipoyl dehydrogenase: lpdA (CUJ90_11030), lpdA (CUJ90_06155).
* Propanoate <=> Propanoyl phosphate. ATP + Propanoate <=> ADP + Propanoyl phosphate (R01353, EC 2.7.2.1). Catalysed by acetate kinase: CUJ90_22065, CUJ90_30595.
* 3-Oxopropanoate <=> beta-Alanine. L-Alanine + 3-Oxopropanoate <=> Pyruvate + beta-Alanine (R00907, EC 2.6.1.18). Catalysed by beta-alanine--pyruvate transaminase: CUJ90_03465, CUJ90_21625.
* beta-Alanine <=> 3-Oxopropanoate. beta-Alanine + 2-Oxoglutarate <=> 3-Oxopropanoate + L-Glutamate (R00908, EC 2.6.1.19). Catalysed by 4-aminobutyrate aminotransferase: CUJ90_20585.
* Acetyl-CoA => Malonyl-CoA. ATP + Acetyl-CoA + HCO3- <=> ADP + Orthophosphate + Malonyl-CoA (R00742, EC 6.4.1.2). Catalysed by acetyl-CoA carboxylase, biotin carboxylase subunit: accC (CUJ90_15670), accC (CUJ90_31400); acetyl-CoA carboxylase carboxyl transferase subunit alpha: CUJ90_06580; acetyl-CoA carboxylase carboxyl transferase subunit beta: CUJ90_24395; acetyl-CoA carboxylase biotin carboxyl carrier protein: CUJ90_15665, CUJ90_31385, CUJ90_31405.
* (S)-Methylmalonate semialdehyde => Propanoyl-CoA. (S)-Methylmalonate semialdehyde + CoA + NAD+ <=> Propanoyl-CoA + CO2 + NADH + H+ (R00935, EC 1.2.1.27). Catalysed by malonate-semialdehyde dehydrogenase (acetylating) / methylmalonate-semialdehyde dehydrogenase: mmsA.
* Succinate <=> Succinyl-CoA. ATP + Succinate + CoA <=> ADP + Orthophosphate + Succinyl-CoA (R00405, EC 6.2.1.5). Catalysed by succinyl-CoA synthetase alpha subunit: CUJ90_15030; succinyl-CoA synthetase beta subunit: CUJ90_15035.
* Glycerone phosphate => Methylglyoxal. Glycerone phosphate <=> Methylglyoxal + Orthophosphate (R01016, EC 4.2.3.3). Catalysed by methylglyoxal synthase: CUJ90_05015.

Compounds on the reference map, across all species:
Acetyl-CoA; Succinate; Thiamin diphosphate; Malonyl-CoA; Succinyl-CoA; beta-Alanine; Propanoyl-CoA; 2-Oxobutanoate; Glycerone phosphate; Propanoate; (S)-Lactate; 3-Oxopropanoate; (S)-Lactaldehyde; Propanal; Acrylic acid; Methylglyoxal; Propane-1,2-diol; (S)-Methylmalonyl-CoA; Propynoate; Lactoyl-CoA; Propenoyl-CoA; 3-Hydroxypropanoate; (R)-Methylmalonyl-CoA; Methylmalonate; 2-Methylcitrate; beta-Alanyl-CoA; Propanoyl phosphate; (Z)-But-2-ene-1,2,3-tricarboxylate; (2S,3R)-3-Hydroxybutane-1,2,3-tricarboxylate; Hydroxyacetone; 3-Hydroxypropionyl-CoA; Propane-1-ol; Propionyladenylate; 2-Hydroxybutanoic acid; 3-Oxopropionyl-CoA; (S)-Methylmalonate semialdehyde; Enzyme N6-(lipoyl)lysine; Enzyme N6-(dihydrolipoyl)lysine; 2-(alpha-Hydroxypropyl)thiamine diphosphate; Enzyme N6-(S-propyldihydrolipoyl)lysine; 2-Methyl-trans-aconitate

Modules complete in this genome:
* Methylcitrate cycle (M00982)

Related pathways:
* Glycolysis / Gluconeogenesis; Citrate cycle (TCA cycle); Glycine, serine and threonine metabolism; Cysteine and methionine metabolism; Valine, leucine and isoleucine degradation; beta-Alanine metabolism; Pyruvate metabolism; C5-Branched dibasic acid metabolism; Pantothenate and CoA biosynthesis
